Glycine biosynthesis in Krasilnikovia cinnamomea

Class: Amino-acid biosynthesis. Proteins placed by automatic annotation (unreviewed entries).

Sub-pathway: glycine from L-serine
Step 1 of 1: glycine hydroxymethyltransferase (EC 2.1.2.1). Genes: glyA (EV385_1695, A0A4Q7ZGQ5), glyA (EV385_3617, A0A4Q7ZLE3)
  (6R)-5,10-methylene-5,6,7,8-tetrahydrofolate + glycine + H2O = (6S)-5,6,7,8-tetrahydrofolate + L-serine [RHEA:15481]
